Fatty acid beta-oxidation in Pyronema omphalodes CBS 100304

Class: Lipid metabolism. Proteins placed by automatic annotation (unreviewed entries).

Member: enoyl-CoA hydratase 2 (EC 4.2.1.119); (3R)-hydroxyacyl-CoA dehydrogenase (EC 1.1.1.n12). Genes: PCON_05763 (U4KWX0)
  a (3R)-3-hydroxyacyl-CoA = a (2E)-enoyl-CoA + H2O [RHEA:26526]
  a (3R)-3-hydroxyacyl-CoA + NAD(+) = a 3-oxoacyl-CoA + NADH + H(+) [RHEA:32711]
Other members. Genes: PCON_06627 (U4KZ99)
